Organism: Aspergillus tamarii. Proteins placed by automatic annotation (unreviewed entries).

Other members. Genes: BDV40DRAFT_263552 (A0A5N6UX13)

Pathway: protein lipoylation via exogenous pathway (protein modification) in Aspergillus tamarii.
